# LOC104822754 targets

Organism: Tarenaya hassleriana
Source: PlantRegMap
Method: promoter scan with the factor's binding motif, no further support

Genes with the motif in their promoter (729):
LOC104798338, LOC104798342, LOC104798500, LOC104798596, LOC104798634, LOC104798643, LOC104798645, LOC104798671, LOC104798708, LOC104798732, LOC104798740, LOC104798777, LOC104798806, LOC104798835, LOC104798836, LOC104798881, LOC104798893, LOC104798927, LOC104798934, LOC104798940, LOC104798971, LOC104798995, LOC104799068, LOC104799100, LOC104799144,
LOC104799173, LOC104799212, LOC104799221, LOC104799230, LOC104799318, LOC104799327, LOC104799409, LOC104799410, LOC104799464, LOC104799489, LOC104799556, LOC104799559, LOC104799576, LOC104799598, LOC104799604, LOC104799670, LOC104799688, LOC104799704, LOC104799786, LOC104799793, LOC104799846, LOC104799847, LOC104799860, LOC104799872, LOC104799947,
LOC104800002, LOC104800003, LOC104800058, LOC104800060, LOC104800081, LOC104800090, LOC104800091, LOC104800128, LOC104800134, LOC104800187, LOC104800190, LOC104800209, LOC104800270, LOC104800376, LOC104800439, LOC104800461, LOC104800510, LOC104800512, LOC104800537, LOC104800553, LOC104800582, LOC104800654, LOC104800661, LOC104800687, LOC104800699,
LOC104800707, LOC104800712, LOC104800714, LOC104800716, LOC104800749, LOC104800792, LOC104800818, LOC104800838, LOC104800875, LOC104800876, LOC104800951, LOC104800993, LOC104801021, LOC104801062, LOC104801116, LOC104801136, LOC104801138, LOC104801143, LOC104801146, LOC104801154, LOC104801226, LOC104801231, LOC104801295, LOC104801304, LOC104801311,
LOC104801339, LOC104801413, LOC104801429, LOC104801449, LOC104801450, LOC104801475, LOC104801503, LOC104801532, LOC104801556, LOC104801562, LOC104801696, LOC104801697, LOC104801731, LOC104801741, LOC104801835, LOC104801908, LOC104801979, LOC104801997, LOC104802049, LOC104802091, LOC104802096, LOC104802174, LOC104802185, LOC104802362, LOC104802417,
LOC104802419, LOC104802601, LOC104802621, LOC104802670, LOC104802762, LOC104802777, LOC104802791, LOC104802822, LOC104802823, LOC104802824, LOC104802857, LOC104802945, LOC104803046, LOC104803077, LOC104803096, LOC104803098, LOC104803168, LOC104803169, LOC104803183, LOC104803192, LOC104803230, LOC104803259, LOC104803275, LOC104803322, LOC104803356,
LOC104803387, LOC104803400, LOC104803407, LOC104803413, LOC104803420, LOC104803429, LOC104803431, LOC104803451, LOC104803471, LOC104803504, LOC104803554, LOC104803571, LOC104803585, LOC104803586, LOC104803608, LOC104803609, LOC104803695, LOC104803707, LOC104803711, LOC104803748, LOC104803759, LOC104803903, LOC104803916, LOC104803917, LOC104803965,
LOC104803992, LOC104804015, LOC104804040, LOC104804053, LOC104804058, LOC104804180, LOC104804193, LOC104804201, LOC104804333, LOC104804377, LOC104804471, LOC104804550, LOC104804583, LOC104804629, LOC104804635, LOC104804636, LOC104804637, LOC104804660, LOC104804698, LOC104804742, LOC104804787, LOC104804815, LOC104804883, LOC104804908, LOC104804919,
LOC104805036, LOC104805098, LOC104805099, LOC104805142, LOC104805256, LOC104805303, LOC104805353, LOC104805424, LOC104805472, LOC104805579, LOC104805653, LOC104805669, LOC104805846, LOC104805875, LOC104805911, LOC104805984, LOC104806002, LOC104806058, LOC104806080, LOC104806102, LOC104806167, LOC104806168, LOC104806205, LOC104806392, LOC104806397,
LOC104806417, LOC104806443, LOC104806446, LOC104806610, LOC104806611, LOC104806634, LOC104806681, LOC104806692, LOC104806738, LOC104806805, LOC104806806, LOC104806844, LOC104806890, LOC104806901, LOC104806953, LOC104806990, LOC104806999, LOC104807005, LOC104807118, LOC104807152, LOC104807245, LOC104807260, LOC104807283, LOC104807290, LOC104807430,
LOC104807538, LOC104807573, LOC104807590, LOC104807591, LOC104807671, LOC104807701, LOC104807704, LOC104807708, LOC104807709, LOC104807749, LOC104807784, LOC104807819, LOC104807837, LOC104807929, LOC104807930, LOC104807933, LOC104807968, LOC104807998, LOC104808001, LOC104808014, LOC104808134, LOC104808147, LOC104808203, LOC104808228, LOC104808324,
LOC104808355, LOC104808409, LOC104808421, LOC104808422, LOC104808439, LOC104808449, LOC104808512, LOC104808538, LOC104808559, LOC104808565, LOC104808573, LOC104808637, LOC104808685, LOC104808722, LOC104808774, LOC104808792, LOC104808884, LOC104808911, LOC104808980, LOC104809007, LOC104809065, LOC104809076, LOC104809141, LOC104809275, LOC104809304,
LOC104809305, LOC104809701, LOC104809779, LOC104809831, LOC104809832, LOC104809841, LOC104809895, LOC104809990, LOC104810011, LOC104810198, LOC104810267, LOC104810296, LOC104810537, LOC104810539, LOC104810544, LOC104810548, LOC104810593, LOC104810642, LOC104810709, LOC104810726, LOC104810778, LOC104810780, LOC104810884, LOC104810890, LOC104810925,
LOC104810926, LOC104811073, LOC104811087, LOC104811089, LOC104811090, LOC104811109, LOC104811115, LOC104811148, LOC104811192, LOC104811305, LOC104811322, LOC104811344, LOC104811362, LOC104811431, LOC104811483, LOC104811485, LOC104811502, LOC104811517, LOC104811527, LOC104811582, LOC104811607, LOC104811628, LOC104811633, LOC104811665, LOC104811670,
LOC104811692, LOC104811799, LOC104811838, LOC104811960, LOC104811961, LOC104811978, LOC104811979, LOC104812132, LOC104812168, LOC104812235, LOC104812272, LOC104812344, LOC104812371, LOC104812374, LOC104812396, LOC104812401, LOC104812405, LOC104812427, LOC104812440, LOC104812475, LOC104812494, LOC104812517, LOC104812519, LOC104812574, LOC104812580,
LOC104812610, LOC104812725, LOC104812794, LOC104812859, LOC104812911, LOC104812962, LOC104813057, LOC104813200, LOC104813232, LOC104813241, LOC104813248, LOC104813263, LOC104813277, LOC104813311, LOC104813317, LOC104813325, LOC104813336, LOC104813339, LOC104813352, LOC104813358, LOC104813397, LOC104813455, LOC104813500, LOC104813503, LOC104813582,
LOC104813615, LOC104813636, LOC104813638, LOC104813664, LOC104813669, LOC104813674, LOC104813681, LOC104813718, LOC104813790, LOC104813838, LOC104813851, LOC104813891, LOC104813894, LOC104813898, LOC104813962, LOC104813996, LOC104814000, LOC104814303, LOC104814353, LOC104814535, LOC104814567, LOC104814582, LOC104814589, LOC104814632, LOC104814637,
LOC104814765, LOC104814812, LOC104814844, LOC104814891, LOC104815005, LOC104815006, LOC104815013, LOC104815020, LOC104815066, LOC104815148, LOC104815183, LOC104815218, LOC104815267, LOC104815365, LOC104815408, LOC104815513, LOC104815558, LOC104815600, LOC104815657, LOC104815717, LOC104815753, LOC104815805, LOC104815851, LOC104815868, LOC104815887,
LOC104815900, LOC104815959, LOC104815962, LOC104815966, LOC104815970, LOC104815979, LOC104816121, LOC104816249, LOC104816302, LOC104816355, LOC104816356, LOC104816359, LOC104816385, LOC104816386, LOC104816395, LOC104816548, LOC104816565, LOC104816572, LOC104816605, LOC104816656, LOC104816658, LOC104816747, LOC104816801, LOC104816814, LOC104816829,
LOC104816949, LOC104816965, LOC104817173, LOC104817202, LOC104817258, LOC104817303, LOC104817305, LOC104817335, LOC104817376, LOC104817379, LOC104817381, LOC104817462, LOC104817464, LOC104817478, LOC104817490, LOC104817498, LOC104817509, LOC104817510, LOC104817517, LOC104817518, LOC104817543, LOC104817544, LOC104817589, LOC104817668, LOC104817749,
LOC104817755, LOC104817759, LOC104817772, LOC104817933, LOC104817965, LOC104817966, LOC104818103, LOC104818129, LOC104818141, LOC104818205, LOC104818216, LOC104818222, LOC104818244, LOC104818280, LOC104818285, LOC104818367, LOC104818437, LOC104818440, LOC104818510, LOC104818585, LOC104818692, LOC104818734, LOC104818735, LOC104818739, LOC104818763,
LOC104818770, LOC104818806, LOC104818825, LOC104818834, LOC104818848, LOC104818899, LOC104818985, LOC104819089, LOC104819101, LOC104819112, LOC104819149, LOC104819199, LOC104819250, LOC104819288, LOC104819352, LOC104819400, LOC104819489, LOC104819519, LOC104819524, LOC104819542, LOC104819545, LOC104819598, LOC104819627, LOC104819676, LOC104819734,
LOC104819904, LOC104819973, LOC104820024, LOC104820028, LOC104820029, LOC104820083, LOC104820155, LOC104820211, LOC104820275, LOC104820340, LOC104820365, LOC104820387, LOC104820389, LOC104820589, LOC104820590, LOC104820715, LOC104820752, LOC104820802, LOC104820805, LOC104820859, LOC104820872, LOC104821036, LOC104821139, LOC104821141, LOC104821216,
LOC104821299, LOC104821307, LOC104821332, LOC104821374, LOC104821429, LOC104821570, LOC104821611, LOC104821642, LOC104821663, LOC104821731, LOC104821854, LOC104821863, LOC104821967, LOC104821973, LOC104822025, LOC104822096, LOC104822119, LOC104822191, LOC104822239, LOC104822247, LOC104822410, LOC104822458, LOC104822514, LOC104822588, LOC104822655,
LOC104822665, LOC104822784, LOC104822868, LOC104822884, LOC104822891, LOC104823069, LOC104823079, LOC104823113, LOC104823125, LOC104823245, LOC104823246, LOC104823299, LOC104823315, LOC104823447, LOC104823473, LOC104823526, LOC104823582, LOC104823737, LOC104823775, LOC104823850, LOC104823873, LOC104823907, LOC104824003, LOC104824030, LOC104824074,
LOC104824087, LOC104824113, LOC104824201, LOC104824253, LOC104824286, LOC104824288, LOC104824296, LOC104824304, LOC104824365, LOC104824367, LOC104824371, LOC104824504, LOC104824525, LOC104824539, LOC104824549, LOC104824584, LOC104824682, LOC104824683, LOC104824684, LOC104824703, LOC104824759, LOC104824777, LOC104824779, LOC104824797, LOC104824882,
LOC104824893, LOC104824931, LOC104824968, LOC104824995, LOC104824996, LOC104825017, LOC104825038, LOC104825097, LOC104825129, LOC104825130, LOC104825147, LOC104825175, LOC104825338, LOC104825355, LOC104825507, LOC104825553, LOC104825556, LOC104825558, LOC104825561, LOC104825670, LOC104825722, LOC104825763, LOC104825820, LOC104825863, LOC104825869,
LOC104825873, LOC104825877, LOC104826042, LOC104826090, LOC104826133, LOC104826137, LOC104826138, LOC104826213, LOC104826282, LOC104826342, LOC104826343, LOC104826390, LOC104826404, LOC104826427, LOC104826428, LOC104826429, LOC104826588, LOC104826621, LOC104826648, LOC104826650, LOC104826691, LOC104826736, LOC104826769, LOC104826835, LOC104826945,
LOC104826946, LOC104827038, LOC104827122, LOC104827203, LOC104827204, LOC104827207, LOC104827242, LOC104827251, LOC104827282, LOC104827327, LOC104827350, LOC104827352, LOC104827422, LOC104827451, LOC104827458, LOC104827515, LOC104827587, LOC104827680, LOC104827715, TRNAA-CGC, TRNAA-UGC, TRNAE-CUC, TRNAG-UCC, TRNAK-CUU, TRNAL-CAG,
TRNAS-GCU, TRNAV-CAC, TRNAV-UAC, TRNAW-CCA

Product: transcription factor JUNGBRUNNEN 1-like
